Pathway: Glyoxylate and dicarboxylate metabolism - Babesia microti
KEGG pathway bmic00630
Organism: Babesia microti (Eukaryotes > Protists > Alveolates > Apicomplexans)
Genes are placed on KEGG's reference pathway by orthology. The organism may not use every step.
Class: Metabolism > Carbohydrate metabolism

[Reactions]
Acetyl-CoA => Acetoacetyl-CoA. 2 Acetyl-CoA <=> CoA + Acetoacetyl-CoA (R00238, EC 2.3.1.9). Catalysed by acetyl-CoA C-acetyltransferase: BMR1_03g04465.
Glycine => L-Serine. 5,10-Methylenetetrahydrofolate + Glycine + H2O <=> Tetrahydrofolate + L-Serine (R00945, EC 2.1.2.1). Catalysed by glycine hydroxymethyltransferase: BMR1_02g01250.
Glycine => Ammonia. Glycine + Tetrahydrofolate + NAD+ <=> 5,10-Methylenetetrahydrofolate + Ammonia + CO2 + NADH + H+ (R01221, EC 1.4.1.27). Catalysed by dihydrolipoyl dehydrogenase: BMR1_03g04265; glycine cleavage system T protein (aminomethyltransferase): BMR1_02g03180.
Acetyl-CoA + Oxaloacetate <=> Citrate. Citrate + CoA <=> Acetyl-CoA + H2O + Oxaloacetate (R00351, EC 2.3.3.1). Catalysed by citrate synthase: BMR1_03g01820.
Citrate <=> cis-Aconitate. Citrate <=> cis-Aconitate + H2O (R01325, EC 4.2.1.3). Catalysed by aconitate hydratase: BMR1_03g04870, BmR1_04g10010.
cis-Aconitate <=> Isocitrate. Isocitrate <=> cis-Aconitate + H2O (R01900, EC 4.2.1.3). Catalysed by aconitate hydratase: BMR1_03g04870, BmR1_04g10010.
Acetate => Acetyl-CoA. ATP + Acetate + CoA <=> AMP + Diphosphate + Acetyl-CoA (R00235, EC 6.2.1.1). Catalysed by acetyl-CoA synthetase: BMR1_03g02455.
